Phosphatidylethanolamine biosynthesis in Daphnia longispina

Class: Phospholipid metabolism. Proteins placed by automatic annotation (unreviewed entries).

Sub-pathway: phosphatidylethanolamine from CDP-diacylglycerol
Step 2 of 2: phosphatidylserine decarboxylase (EC 4.1.1.65). Genes: EOG090X05NI (A0A4Y7M722)
  a 1,2-diacyl-sn-glycero-3-phospho-L-serine + H(+) = a 1,2-diacyl-sn-glycero-3-phosphoethanolamine + CO2 [RHEA:20828]
